Gut microbiome atlas model msp_0830: Glycerophospholipid metabolism
Organism: unclassified Rhodospirillaceae (metagenomic species pangenome msp_0830)
11 reactions.
The model file names no subsystems; reactions are grouped by the subsystem or pathway that their identifiers have in BiGG, VMH, KEGG or MetaCyc, so a group may be only a fragment of its pathway.

1. sn-Glycerol-3-phosphate:NAD+ 2-oxidoreductase, EC 1.1.1.8, 1.1.1.94, 1.1.1.261
   NADH + H+ + Glycerone-phosphate -> NAD + Glycerol-3-phosphate  (cytosol)

2. CTP:sn-glycerol-3-phosphate cytidylyltransferase, EC 2.7.7.39
   CTP + Glycerol-3-phosphate <-> PPi + CDPglycerol  (cytosol)

3. CDPdiacylglycerol:sn-glycerol-3-phosphate 3-phosphatidyltransferase, EC 2.7.8.5
   Glycerol-3-phosphate + CDP-diacylglycerol -> CMP + Phosphatidylglycerophosphate  (cytosol)

4. Phosphatidylglycerophosphate phosphohydrolase, EC 3.1.3.27
   H2O + Phosphatidylglycerophosphate -> Phosphate + H+ + Phosphatidylglycerol  (cytosol)

5. rxn06081, EC 2.7.8.-
   CDP-diacylglycerol + Phosphatidylglycerol -> CMP + Cardiolipin  (cytosol)

6. sn-Glycerol-3-phosphate:NADP+ 2-oxidoreductase, EC 1.1.1.261, 1.1.1.94
   NADPH + H+ + Glycerone-phosphate -> NADP + Glycerol-3-phosphate  (cytosol)

7. CTP:phosphatidate cytidyltransferase, EC 2.7.7.41
   CTP + 1,2-diacyl-sn-glycerol 3-phosphate <-> PPi + CDP-diacylglycerol  (cytosol)

8. Phsophatidyl-L-serine carboxy-lyase, EC 4.1.1.65
   H+ + ps_BS -> CO2 + Phosphatidylethanolamine  (cytosol)

9. S-Adenosyl-L-methionine:ethanolamine-phosphate N-methyltransferase, EC 2.1.1.103
   S-Adenosyl-L-methionine + Phosphoethanolamine -> S-Adenosyl-homocysteine + H+ + N-Methylethanolamine phosphate  (cytosol)

10. S-Adenosyl-L-methionine:phosphodimethylethanolamine, EC 2.1.1.103
   S-Adenosyl-homocysteine + H+ + Phosphocholine -> S-Adenosyl-L-methionine + Phosphodimethylethanolamine  (cytosol)

11. S-Adenosyl-L-methionine:methylethanolamine phosphate, EC 2.1.1.103
   S-Adenosyl-L-methionine + N-Methylethanolamine phosphate -> S-Adenosyl-homocysteine + H+ + Phosphodimethylethanolamine  (cytosol)